One subsystem of AGORA2 Streptococcus australis ATCC 700641, a genome-scale metabolic model of Streptococcus australis ATCC 700641, version 2.01: 11 reactions and 14 genes.

1. 5-Hydroxy-L-Tryptophan Decarboxy-Lyase, EC 4.1.1.28
   5-hydroxy-L-tryptophan + proton -> Carbon dioxide + Serotonin  (cytosol)
   Genes: g.3629.peg.1141
   MetaNetX MNXR95078

2. 5-Hydroxykynurenamine Decarboxy-Lyase, EC 4.1.1.28
   5-hydroxykynurenine + proton -> 5-Hydroxykynurenamine + Carbon dioxide  (cytosol)
   Genes: g.3629.peg.1141
   MetaNetX MNXR279

3. anthranilate synthase, EC 4.1.3.27
   chorismate + L-glutamine -> anthranilate + L-glutamate + proton + Pyruvate  (cytosol)
   Genes: 888833.3.369_1.peg or 888833.3.370_2.peg
   MetaNetX MNXR32743

4. anthranilate phosphoribosyltransferase, EC 2.4.2.18
   anthranilate + 5-Phospho-alpha-D-ribose 1-diphosphate -> Diphosphate + N-(5-Phospho-D-ribosyl)anthranilate  (cytosol)
   Genes: 888833.3.371_5.peg
   MetaNetX MNXR68365

5. phosphoribosylanthranilate isomerase, EC 5.3.1.24
   N-(5-Phospho-D-ribosyl)anthranilate <-> 1-(2-Carboxyphenylamino)-1-deoxy-D-ribulose 5-phosphate  (cytosol)
   Genes: 888833.3.373_6.peg
   MetaNetX MNXR4422

6. indole-3-glycerol-phosphate synthase, EC 4.1.1.48
   1-(2-Carboxyphenylamino)-1-deoxy-D-ribulose 5-phosphate + proton -> C-(3-Indolyl)-glycerol 3-phosphate + Carbon dioxide + Water  (cytosol)
   Genes: 888833.3.372_9.peg
   MetaNetX MNXR3091

7. tryptophan synthase (indoleglycerol phosphate), EC 4.2.1.20
   C-(3-Indolyl)-glycerol 3-phosphate + L-serine -> Glyceraldehyde 3-phosphate + Water + L-tryptophan  (cytosol)
   Genes: 888833.3.1189_11.peg or 888833.3.374_11.peg or 888833.3.375_10.peg
   MetaNetX MNXR7565

8. L-Tryptophan Decarboxy-Lyase, EC 4.1.1.28
   proton + L-tryptophan -> Carbon dioxide + Tryptamine  (cytosol)
   Genes: g.3629.peg.1141
   Rhea 30342; KEGG R00685; MetaNetX MNXR101250

9. tryptophan synthase (indoleglycerol phosphate), EC 4.1.2.8, 4.2.1.20
   C-(3-Indolyl)-glycerol 3-phosphate -> Glyceraldehyde 3-phosphate + Indole  (cytosol)
   Genes: 888833.3.peg.1189 or 888833.3.peg.374 or 888833.3.peg.375

10. tryptophan synthase (indole), EC 4.2.1.122, 4.2.1.20
   Indole + L-serine -> Water + L-tryptophan  (cytosol)
   Genes: 888833.3.peg.1189 or 888833.3.peg.374 or 888833.3.peg.375

11. anthranilate synthase 2, EC 4.1.3.27
   chorismate + Ammonium -> anthranilate + Water + proton + Pyruvate  (cytosol)
   Genes: 888833.3.peg.369 or 888833.3.peg.370
   MetaNetX MNXR81688

Subsystem: Tryptophan metabolism